Pathway: Terpenoid backbone biosynthesis - Pseudonocardia petroleophila
KEGG pathway ppel00900
Organism: Pseudonocardia petroleophila (Prokaryotes > Bacteria > Actinomycetota > Pseudonocardia)
The steps and any description are KEGG's general ones. This genome's genes are matched to them by orthology.
Class: Metabolism > Metabolism of terpenoids and polyketides

C5 isoprenoid biosynthesis, non-mevalonate pathway (module M00096, complete in this genome)
1) D-Glyceraldehyde 3-phosphate + Pyruvate <=> 1-Deoxy-D-xylulose 5-phosphate. Pyruvate + D-Glyceraldehyde 3-phosphate <=> 1-Deoxy-D-xylulose 5-phosphate + CO2 (R05636, EC 2.2.1.7). Catalysed by 1-deoxy-D-xylulose-5-phosphate synthase: H6H00_27035.
2) 1-Deoxy-D-xylulose 5-phosphate => 2-C-Methyl-D-erythritol 4-phosphate. 2-C-Methyl-D-erythritol 4-phosphate + NADP+ <=> 1-Deoxy-D-xylulose 5-phosphate + NADPH + H+ (R05688, EC 1.1.1.267). Catalysed by 1-deoxy-D-xylulose-5-phosphate reductoisomerase: H6H00_30955.
3) 2-C-Methyl-D-erythritol 4-phosphate => 4-(Cytidine 5'-diphospho)-2-C-methyl-D-erythritol. 2-C-Methyl-D-erythritol 4-phosphate + CTP <=> 4-(Cytidine 5'-diphospho)-2-C-methyl-D-erythritol + Diphosphate (R05633, EC 2.7.7.60). Catalysed by 2-C-methyl-D-erythritol 4-phosphate cytidylyltransferase: H6H00_01860, H6H00_10115, H6H00_09570.
4) 4-(Cytidine 5'-diphospho)-2-C-methyl-D-erythritol => 2-Phospho-4-(cytidine 5'-diphospho)-2-C-methyl-D-erythritol. 4-(Cytidine 5'-diphospho)-2-C-methyl-D-erythritol + ATP <=> 2-Phospho-4-(cytidine 5'-diphospho)-2-C-methyl-D-erythritol + ADP (R05634, EC 2.7.1.148). Catalysed by 4-diphosphocytidyl-2-C-methyl-D-erythritol kinase: H6H00_04355.
5) 2-Phospho-4-(cytidine 5'-diphospho)-2-C-methyl-D-erythritol => 2-C-Methyl-D-erythritol 2,4-cyclodiphosphate. 2-Phospho-4-(cytidine 5'-diphospho)-2-C-methyl-D-erythritol <=> 2-C-Methyl-D-erythritol 2,4-cyclodiphosphate + CMP (R05637, EC 4.6.1.12). Catalysed by 2-C-methyl-D-erythritol 2,4-cyclodiphosphate synthase: H6H00_10120.
6) 2-C-Methyl-D-erythritol 2,4-cyclodiphosphate => 1-Hydroxy-2-methyl-2-butenyl 4-diphosphate. 2-C-Methyl-D-erythritol 2,4-cyclodiphosphate + 2 Reduced ferredoxin <=> 1-Hydroxy-2-methyl-2-butenyl 4-diphosphate + H2O + 2 Oxidized ferredoxin (R08689, EC 1.17.7.1). Catalysed by (E)-4-hydroxy-3-methylbut-2-enyl-diphosphate synthase: ispG (H6H00_30940). Alternatively: 1-Hydroxy-2-methyl-2-butenyl 4-diphosphate + H2O + Oxidized flavodoxin <=> 2-C-Methyl-D-erythritol 2,4-cyclodiphosphate + Reduced flavodoxin (R10859, EC 1.17.7.3). Catalysed by (E)-4-hydroxy-3-methylbut-2-enyl-diphosphate synthase: ispG.
7) 1-Hydroxy-2-methyl-2-butenyl 4-diphosphate => Isopentenyl diphosphate. 1-Hydroxy-2-methyl-2-butenyl 4-diphosphate + 2 Reduced ferredoxin + 2 H+ <=> Isopentenyl diphosphate + 2 Oxidized ferredoxin + H2O (R05884, EC 1.17.7.4). Catalysed by 4-hydroxy-3-methylbut-2-en-1-yl diphosphate reductase: H6H00_03870.
8) Isopentenyl diphosphate <=> Dimethylallyl diphosphate (R01123, EC 5.3.3.2). Catalysed by isopentenyl-diphosphate Delta-isomerase: idi (H6H00_26335).

C10-C20 isoprenoid biosynthesis, bacteria (module M00364, complete in this genome)
1) Dimethylallyl diphosphate + Isopentenyl diphosphate => Geranyl diphosphate. Dimethylallyl diphosphate + Isopentenyl diphosphate <=> Diphosphate + Geranyl diphosphate (R01658, EC 2.5.1.1). Catalysed by geranylgeranyl diphosphate synthase, type I: H6H00_27570.
2) Geranyl diphosphate + Isopentenyl diphosphate => trans,trans-Farnesyl diphosphate. Geranyl diphosphate + Isopentenyl diphosphate <=> Diphosphate + trans,trans-Farnesyl diphosphate (R02003, EC 2.5.1.10). Catalysed by geranylgeranyl diphosphate synthase, type I: H6H00_27570.
3) trans,trans-Farnesyl diphosphate + Isopentenyl diphosphate => Geranylgeranyl diphosphate. trans,trans-Farnesyl diphosphate + Isopentenyl diphosphate <=> Diphosphate + Geranylgeranyl diphosphate (R02061, EC 2.5.1.29). Catalysed by geranylgeranyl diphosphate synthase, type I: H6H00_27570.

Further reactions
- Acetyl-CoA <=> Acetoacetyl-CoA. 2 Acetyl-CoA <=> CoA + Acetoacetyl-CoA (R00238, EC 2.3.1.9). Catalysed by acetyl-CoA C-acetyltransferase: H6H00_00315, H6H00_00855, H6H00_04085, H6H00_05040, H6H00_07405, H6H00_08905, H6H00_14130, H6H00_19230, H6H00_20430, H6H00_19575.
- trans-Anhydromevalonate 5-phosphate => Isopentenyl phosphate. trans-Anhydromevalonate 5-phosphate <=> Isopentenyl phosphate + CO2 (R12895, EC 4.1.1.126). Catalysed by flavin prenyltransferase: H6H00_05625.
- Geranyl diphosphate + Isopentenyl diphosphate => 2-cis,6-trans-Farnesyl diphosphate. Geranyl diphosphate + Isopentenyl diphosphate <=> 2-cis,6-trans-Farnesyl diphosphate + Diphosphate (R08528, EC 2.5.1.68). Catalysed by short-chain Z-isoprenyl diphosphate synthase: H6H00_03990.
- 1-Hydroxy-2-methyl-2-butenyl 4-diphosphate => Dimethylallyl diphosphate. Dimethylallyl diphosphate + 2 Oxidized ferredoxin + H2O <=> 1-Hydroxy-2-methyl-2-butenyl 4-diphosphate + 2 Reduced ferredoxin + 2 H+ (R08210, EC 1.17.7.4). Catalysed by 4-hydroxy-3-methylbut-2-en-1-yl diphosphate reductase: H6H00_03870.
- trans,trans-Farnesyl diphosphate => di-trans,poly-cis-Undecaprenyl diphosphate. trans,trans-Farnesyl diphosphate + 8 Isopentenyl diphosphate <=> di-trans,poly-cis-Undecaprenyl diphosphate + 8 Diphosphate (R06447, EC 2.5.1.31). Catalysed by undecaprenyl diphosphate synthase: H6H00_16340.

Modules complete in this genome
- C10-C20 isoprenoid biosynthesis, bacteria (M00364)
- C10-C20 isoprenoid biosynthesis, archaea (M00365)
- C5 isoprenoid biosynthesis, non-mevalonate pathway (M00096)
